Lycopene biosynthesis in Tolypothrix tenuis PCC 7101

Class: Carotenoid biosynthesis. Proteins placed by automatic annotation (unreviewed entries).

Member: 9,9'-di-cis-zeta-carotene desaturase (EC 1.3.5.6). Genes: NIES37_07970 (A0A1Z4MTQ5)
  9,9'-di-cis-zeta-carotene + 2 a quinone = 7,7',9,9'-tetra-cis-lycopene + 2 a quinol [RHEA:30955]
Other members. Genes: NIES37_22250 (A0A1Z4MXQ6)
